Organism: Utricularia gibba
Source: MapMan bin assignment (PLAZA 5.0)

Genes assigned to this bin (1):
- unitig_0.g560

MapMan bin: Protein biosynthesis > translation initiation > mRNA loading > eIF-iso4F unwinding complex > component eIF-iso4G
Identifier: 17.4.2.4.2
Parent bin: Protein biosynthesis > translation initiation > mRNA loading > eIF-iso4F unwinding complex
